Butanoate metabolism in Sharpea porci

Class: Lipid metabolism. Proteins placed by automatic annotation (unreviewed entries).

Other members. Genes: FYJ79_05260 (A0A844FSN7)
